One subsystem of Path2Models BMID000000141923, a genome-scale metabolic model of Wolbachia sp. subsp. Drosophila simulans (strain wRi): 2 reactions and 1 gene.
The model assigns no subsystems; reactions are grouped by the KEGG pathway of their KEGG reaction, so a group may be only a fragment of its pathway. Arrows are two-way because the pipeline did not curate directions.

1. UDP-glucose:alpha-D-galactose-1-phosphate uridylyltransferase, EC 2.7.7.12
   alpha-D-galactose 1-phosphate(2-) + UDP-D-glucose(2-) <=> alpha-D-glucose 1-phosphate(2-) + UDP-alpha-D-galactose  (intracellular)

2. UDP-glucose 4-epimerase, EC 5.1.3.2
   UDP-D-glucose(2-) <=> UDP-alpha-D-galactose  (intracellular)
   Genes: MetaCyc_GHAN_978_MONOMER

Subsystem: Galactose metabolism